# Phenylalanine, tyrosine and tryptophan biosynthesis - Saccharomonospora viridis
KEGG pathway svi00400
Organism: Saccharomonospora viridis (Prokaryotes > Bacteria > Actinomycetota > Saccharomonospora)
Derived from the reference map by orthology, which does not show that the pathway is active here.
Class: Metabolism > Amino acid metabolism

[Shikimate pathway, phosphoenolpyruvate + erythrose-4P => chorismate (module M00022, partly present)]
1) Phosphoenolpyruvate + D-Erythrose 4-phosphate => 2-Dehydro-3-deoxy-D-arabino-heptonate 7-phosphate. Phosphoenolpyruvate + D-Erythrose 4-phosphate + H2O <=> 2-Dehydro-3-deoxy-D-arabino-heptonate 7-phosphate + Orthophosphate (R01826, EC 2.5.1.54). Catalysed by 3-deoxy-7-phosphoheptulonate synthase: Svir_24800, Svir_28010.
2) 2-Dehydro-3-deoxy-D-arabino-heptonate 7-phosphate => 3-Dehydroquinate. 2-Dehydro-3-deoxy-D-arabino-heptonate 7-phosphate <=> 3-Dehydroquinate + Orthophosphate (R03083, EC 4.2.3.4). Catalysed by 3-dehydroquinate synthase: Svir_15460.
3) 3-Dehydroquinate <=> 3-Dehydroshikimate. 3-Dehydroquinate <=> 3-Dehydroshikimate + H2O (R03084, EC 4.2.1.10). Catalysed by 3-dehydroquinate dehydratase II: Svir_15470.
4) 3-Dehydroshikimate <=> Shikimate. Reaction R02413. No gene is listed for this step.
5) Shikimate => Shikimate 3-phosphate. ATP + Shikimate <=> ADP + Shikimate 3-phosphate (R02412, EC 2.7.1.71). Catalysed by shikimate kinase: Svir_15450.
6) Shikimate 3-phosphate <=> 5-O-(1-Carboxyvinyl)-3-phosphoshikimate. Phosphoenolpyruvate + Shikimate 3-phosphate <=> Orthophosphate + 5-O-(1-Carboxyvinyl)-3-phosphoshikimate (R03460, EC 2.5.1.19). Catalysed by 3-phosphoshikimate 1-carboxyvinyltransferase: Svir_25430.
7) 5-O-(1-Carboxyvinyl)-3-phosphoshikimate => Chorismate. 5-O-(1-Carboxyvinyl)-3-phosphoshikimate <=> Chorismate + Orthophosphate (R01714, EC 4.2.3.5). Catalysed by chorismate synthase: Svir_15440.

[Tryptophan biosynthesis, chorismate => tryptophan (module M00023, partly present)]
1) Chorismate => Anthranilate. Chorismate + Ammonia <=> Anthranilate + Pyruvate + H2O (R00985, EC 4.1.3.27). Catalysed by anthranilate synthase component I: Svir_28130. Alternatively: Chorismate + L-Glutamine <=> Anthranilate + Pyruvate + L-Glutamate (R00986, EC 4.1.3.27). Catalysed by anthranilate synthase component I: Svir_28130.
2) Anthranilate <=> N-(5-Phospho-D-ribosyl)anthranilate. N-(5-Phospho-D-ribosyl)anthranilate + Diphosphate <=> Anthranilate + 5-Phospho-alpha-D-ribose 1-diphosphate (R01073, EC 2.4.2.18). Catalysed by anthranilate phosphoribosyltransferase: Svir_10650.
3) N-(5-Phospho-D-ribosyl)anthranilate <=> 1-(2-Carboxyphenylamino)-1-deoxy-D-ribulose 5-phosphate (R03509, EC 5.3.1.24). Catalysed by phosphoribosyl isomerase A: Svir_28190.
4) 1-(2-Carboxyphenylamino)-1-deoxy-D-ribulose 5-phosphate <=> Indoleglycerol phosphate. 1-(2-Carboxyphenylamino)-1-deoxy-D-ribulose 5-phosphate <=> Indoleglycerol phosphate + CO2 + H2O (R03508, EC 4.1.1.48). Catalysed by indole-3-glycerol phosphate synthase: Svir_28110.
5) Indoleglycerol phosphate <=> L-Tryptophan. L-Serine + Indoleglycerol phosphate <=> L-Tryptophan + D-Glyceraldehyde 3-phosphate + H2O (R02722, EC 4.2.1.20). Catalysed by tryptophan synthase alpha chain: Svir_28090; tryptophan synthase beta chain: Svir_28100.

[Phenylalanine biosynthesis, chorismate => phenylpyruvate => phenylalanine (module M00024, partly present)]
1) Chorismate <=> Prephenate (R01715, EC 5.4.99.5). Catalysed by chorismate mutase: Svir_04880.
2) Prephenate => Phenylpyruvate. Prephenate <=> Phenylpyruvate + H2O + CO2 (R01373, EC 4.2.1.51). Catalysed by prephenate dehydratase: Svir_01190.
3) Phenylpyruvate <=> L-Phenylalanine. L-Phenylalanine + 2-Oxoglutarate <=> Phenylpyruvate + L-Glutamate (R00694, EC 2.6.1.1, 2.6.1.9). Catalysed by aspartate aminotransferase: Svir_23570, Svir_03600; histidinol-phosphate aminotransferase: Svir_10880, Svir_01830.

[Tyrosine biosynthesis, chorismate => HPP => tyrosine (module M00025, partly present)]
1) Chorismate <=> Prephenate. Reaction R01715 (Svir_04880), as in step 1 of module M00024.
2) Prephenate <=> 3-(4-Hydroxyphenyl)pyruvate. Prephenate + NAD+ <=> 3-(4-Hydroxyphenyl)pyruvate + CO2 + NADH + H+ (R01728, EC 1.3.1.12). Catalysed by prephenate dehydrogenase: Svir_36910.
3) 3-(4-Hydroxyphenyl)pyruvate <=> L-Tyrosine. L-Tyrosine + 2-Oxoglutarate <=> 3-(4-Hydroxyphenyl)pyruvate + L-Glutamate (R00734, EC 2.6.1.1, 2.6.1.9). Catalysed by aspartate aminotransferase: Svir_23570, Svir_03600; histidinol-phosphate aminotransferase: Svir_10880, Svir_01830.

[Further reactions]
* L-Arogenate => L-Phenylalanine. L-Arogenate <=> L-Phenylalanine + H2O + CO2 (R00691, EC 4.2.1.51). Catalysed by prephenate dehydratase: Svir_01190.
* Indoleglycerol phosphate <=> Indole. Indoleglycerol phosphate <=> Indole + D-Glyceraldehyde 3-phosphate (R02340, EC 4.2.1.20). Catalysed by tryptophan synthase alpha chain: Svir_28090; tryptophan synthase beta chain: Svir_28100.
* Indole => L-Tryptophan. L-Serine + Indole <=> L-Tryptophan + H2O (R00674, EC 4.2.1.20). Catalysed by tryptophan synthase alpha chain: Svir_28090; tryptophan synthase beta chain: Svir_28100.
